Cell cycle organisation > cytokinesis > cell-plate formation > phragmoplastin (DRP1)
Capsicum annuum, MapMan bin assignment (PLAZA 5.0)

Identifier: 13.4.2.6
Parent bin: Cell cycle organisation > cytokinesis > cell-plate formation

Genes assigned to this bin (5):
CAN.G1415.32 CAN.G239.8 CAN.G282.130 CAN.G572.41 CAN.G756.10
